EMBL GEMs Streptomyces katrae S3: Carbohydrates and related molecules
Organism: Streptomyces katrae S3
8 reactions and 7 genes.
The model file names no subsystems; reactions are grouped by the subsystem or pathway that their identifiers have in BiGG, VMH, KEGG or MetaCyc, so a group may be only a fragment of its pathway.

- Starch → Dextrin in the extracellular space. Alpha amylase (EC 3.2.1.1), encoded by WP_079426394.1.
- H2O + NAD+ + Propanal → 2 H+ + NADH + Propionate (n-C3:0) in the cytosol. Aldehyde dehydrogenase  propanal  NAD, encoded by WP_079428100.1 or WP_079429443.1.
- H2O + NAD+ + Aminoacetaldehyde → Glycine + H+ + NADH in the cytosol. Aldehyde dehydrogenase  aminoacetaldehyde  NAD, encoded by WP_079428100.1 or WP_079429443.1.
- H2O + NAD+ + Hexanal → 2 H+ + Hexanoate (n-C6:0) + NADH in the cytosol. Aldehyde dehydrogenase  hexanal  NAD (EC 1.2.1.3, 1.2.1.36, 1.2.1.48), encoded by WP_079428100.1 or WP_079429443.1.
- H2O + Formamide → Formate + Ammonium in the cytosol. FORAMD (EC 3.5.1.49), encoded by WP_079423635.1.
- 2 Glyoxylate + H+ → CO2 + 2 Hydroxy 3 oxopropanoate in the cytosol. Glyoxalate carboligase (EC 4.1.1.47), encoded by WP_079423543.1.
- (R)-Glycerate + NAD+ ⇌ H+ + NADH + 2 Hydroxy 3 oxopropanoate in the cytosol. 2 hydroxy 3 oxopropionate reductase  NAD (EC 1.1.1, 1.1.1.60), encoded by WP_079428054.1.
- H2O + Salicin 6-phosphate → D-Glucose 6-phosphate + 2 Hydroxymethyl phenol in the cytosol. Salicin 6 phosphate glucohydrolase (EC 3.2.1.86), encoded by WP_079427006.1.

Genes: WP_079426394.1, WP_079428100.1, WP_079429443.1, WP_079423635.1, WP_079423543.1, WP_079428054.1, WP_079427006.1